Pathway: Drug metabolism - cytochrome P450 - Seriola lalandi dorsalis (Yellowtail amberjack)
KEGG pathway slal00982
Organism: Seriola lalandi dorsalis (Yellowtail amberjack) (Eukaryotes > Animals > Fishes > other Teleostei)
Genes are placed on KEGG's reference pathway by orthology. The organism may not use every step.
Class: Metabolism > Xenobiotics biodegradation and metabolism

## Reactions
  Morphine (BAN) => Morphine-3-glucuronide. Morphine + UDP-glucuronate <=> Morphine-3-glucuronide + UDP (R08262, EC 2.4.1.17). Catalysed by glucuronosyltransferase: 111659156, 111662631, 111662686, 111663095, 111666533, 111668760.
  Morphine (BAN) => Morphine-6-glucuronide. Morphine + UDP-glucuronate <=> Morphine-6-glucuronide + UDP (R08263, EC 2.4.1.17). Catalysed by glucuronosyltransferase: 111659156, 111662631, 111662686, 111663095, 111666533, 111668760.
  Codeine (USP) => Codeine-6-glucuronide. UDP-glucuronate + Codeine <=> UDP + Codeine-6-glucuronide (R08261, EC 2.4.1.17). Catalysed by glucuronosyltransferase: 111659156, 111662631, 111662686, 111663095, 111666533, 111668760.
  Tamoxifen (INN) => Tamoxifen N-oxide. Tamoxifen + Oxygen + NADPH + H+ <=> Tamoxifen N-oxide + NADP+ + H2O (R08266, EC 1.14.13.8). Catalysed by dimethylaniline monooxygenase (N-oxide forming) / hypotaurine monooxygenase: 111671606, 111671640, 111671641, 111671942, 111671945.
  Aldophosphamide => 4-Glutathionyl cyclophosphamide. Aldophosphamide + Glutathione <=> 4-Glutathionyl cyclophosphamide + H2O (R08280, EC 2.5.1.18). Catalysed by glutathione S-transferase: gstt1a (111645713), gstt2 (111649056), mgst3b (111650088), 111656660, 111664256, mgst1.2 (111664257), gsto1 (111670063), mgst3a (111670547), 111670689, 111673312, 111673313; glutathione S-transferase kappa 1: gstk1 (111669838).
  Aldophosphamide => Alcophosphamide. Aldophosphamide + NADH + H+ <=> Alcophosphamide + NAD+ (R08281, EC 1.1.1.1). Catalysed by S-(hydroxymethyl)glutathione dehydrogenase / alcohol dehydrogenase: 111648304, 111648311, 111656171, 111670218, 111670219, 111670221, 111670222.
  Aldophosphamide => Carboxyphosphamide. Aldophosphamide + NAD+ + H2O <=> Carboxyphosphamide + NADH + H+ (R08282, EC 1.2.1.5). Catalysed by aldehyde dehydrogenase (NAD(P)+): aldh3b4 (111660291), aldh3b1 (111669753).
  Aldophosphamide => Carboxyphosphamide. Aldophosphamide + NADP+ + H2O <=> Carboxyphosphamide + NADPH + H+ (R08283, EC 1.2.1.5). Catalysed by aldehyde dehydrogenase (NAD(P)+): aldh3b4, aldh3b1.
  2-Phenyl-1,3-propanediol monocarbamate => 3-Carbamoyl-2-phenylpropionaldehyde. 2-Phenyl-1,3-propanediol monocarbamate + NAD+ <=> 3-Carbamoyl-2-phenylpropionaldehyde + NADH + H+ (R08306, EC 1.1.1.1). Catalysed by S-(hydroxymethyl)glutathione dehydrogenase / alcohol dehydrogenase: 111648304, 111648311, 111656171, 111670218, 111670219, 111670221, 111670222.
  3-Carbamoyl-2-phenylpropionaldehyde => 3-Carbamoyl-2-phenylpropionic acid. 3-Carbamoyl-2-phenylpropionaldehyde + NAD+ + H2O <=> 3-Carbamoyl-2-phenylpropionic acid + NADH + H+ (R08307, EC 1.2.1.5). Catalysed by aldehyde dehydrogenase (NAD(P)+): aldh3b4, aldh3b1.
  4-Hydroxy-5-phenyltetrahydro-1,3-oxazin-2-one => 5-Phenyl-1,3-oxazinane-2,4-dione. 4-Hydroxy-5-phenyltetrahydro-1,3-oxazin-2-one + NAD+ <=> 5-Phenyl-1,3-oxazinane-2,4-dione + NADH + H+ (R08310, EC 1.1.1.1). Catalysed by S-(hydroxymethyl)glutathione dehydrogenase / alcohol dehydrogenase: 111648304, 111648311, 111656171, 111670218, 111670219, 111670221, 111670222.
  Didemethylcitalopram => Citalopram aldehyde. Didemethylcitalopram + H2O + Oxygen <=> Citalopram aldehyde + Ammonia + Hydrogen peroxide (R08348, EC 1.4.3.4). Catalysed by monoamine oxidase: maoa (111644575), 111649766.
  Citalopram aldehyde => Citalopram propionic acid. Citalopram aldehyde + H2O + Oxygen <=> Citalopram propionic acid + Hydrogen peroxide (R08349, EC 1.2.3.1). Catalysed by aldehyde oxidase: aox6 (111670357).
  Demethylcitalopram => Citalopram aldehyde. Demethylcitalopram + Oxygen + H2O <=> Citalopram aldehyde + Methylamine + Hydrogen peroxide (R08347, EC 1.4.3.4). Catalysed by monoamine oxidase: maoa, 111649766.
  Citalopram (USP/INN) => Citalopram aldehyde. Citalopram + Oxygen + H2O <=> Citalopram aldehyde + Dimethylamine + Hydrogen peroxide (R08346, EC 1.4.3.4). Catalysed by monoamine oxidase: maoa, 111649766.
